Pathway: Biotin metabolism - Aquidulcibacter paucihalophilus
KEGG pathway apah00780
Organism: Aquidulcibacter paucihalophilus (Prokaryotes > Bacteria > Alphaproteobacteria > Aquidulcibacter)
Derived from the reference map by orthology, which does not show that the pathway is active here.
Class: Metabolism > Metabolism of cofactors and vitamins

Biotin (vitamin H or vitamin B7) is the essential cofactor of biotin-dependent carboxylases, such as pyruvate carboxylase and acetyl-CoA carboxylase. Mammals cannot synthesize biotin, while in bacteria, fungi, and plants it is synthesized from pimelate thioester through different pathways. In E. coli and many organisms, pimelate thioester is derived from malonyl-ACP. The pathway starts with the methylation to malonyl-ACP methyl ester, followed by the fatty acid chain elongation cycle to form pimeloyl-ACP methyl ester, which is then demethylated to form pimeloyl-ACP. Pimeloyl-ACP is converted to biotin through the final four steps in the biotin bicyclic ring assembly, which are conserved among biotin-producing organisms. In B. subtilis, biotin is derived from pimeloyl-ACP formed by oxidative cleavage of long-chain acyl-ACPs. Some bacteria synthesize biotin from pimeloyl-CoA derived from pimelate. Biotin is covalently attached to biotin-dependent carboxylase by biotin protein ligase, also known as holocarboxylase synthase in mammals, to form an active holocarboxylase. After degradation of the biotinylated carboxylase into biocytin, it is further degraded by biotinidase to release free biotin, which is recycled in holocarboxylase synthesis. Biotin is catabolized by beta-oxidation of the valeric acid side chain or oxidation of sulfur in the heterocyclic ring.

Pimeloyl-ACP biosynthesis, BioC-BioH pathway, malonyl-ACP => pimeloyl-ACP (module M00572, partly present):
1. Malonyl-[acyl-carrier protein] => Malonyl-[acp] methyl ester. Reaction R09543. No gene is listed for this step.
2. Malonyl-[acp] methyl ester => 3-Ketoglutaryl-[acp] methyl ester. Malonyl-[acp] methyl ester + Malonyl-[acyl-carrier protein] <=> 3-Ketoglutaryl-[acp] methyl ester + CO2 + Acyl-carrier protein (R10115, EC 2.3.1.179, 2.3.1.41). Catalysed by 3-oxoacyl-[acyl-carrier-protein] synthase I: fabB (KB221_00890); 3-oxoacyl-[acyl-carrier-protein] synthase II: fabF (KB221_09285).
3. 3-Ketoglutaryl-[acp] methyl ester => 3-Hydroxyglutaryl-[acp] methyl ester. 3-Ketoglutaryl-[acp] methyl ester + NADPH + H+ <=> 3-Hydroxyglutaryl-[acp] methyl ester + NADP+ (R10116, EC 1.1.1.100). Catalysed by 3-oxoacyl-[acyl-carrier protein] reductase: fabG (KB221_09300).
4. 3-Hydroxyglutaryl-[acp] methyl ester => Enoylglutaryl-[acp] methyl ester. 3-Hydroxyglutaryl-[acp] methyl ester <=> Enoylglutaryl-[acp] methyl ester + H2O (R10117, EC 4.2.1.59). Catalysed by 3-hydroxyacyl-[acyl-carrier-protein] dehydratase: fabZ (KB221_06900).
5. Enoylglutaryl-[acp] methyl ester => Glutaryl-[acp] methyl ester. Enoylglutaryl-[acp] methyl ester + NADPH + H+ <=> Glutaryl-[acp] methyl ester + NADP+ (R10118, EC 1.3.1.10). Catalysed by enoyl-[acyl-carrier protein] reductase I: KB221_00880.
6. Glutaryl-[acp] methyl ester => 3-Ketopimeloyl-[acp] methyl ester. Glutaryl-[acp] methyl ester + Malonyl-[acyl-carrier protein] <=> 3-Ketopimeloyl-[acp] methyl ester + CO2 + Acyl-carrier protein (R10119, EC 2.3.1.179, 2.3.1.41). Catalysed by 3-oxoacyl-[acyl-carrier-protein] synthase I: fabB; 3-oxoacyl-[acyl-carrier-protein] synthase II: fabF.
7. 3-Ketopimeloyl-[acp] methyl ester => 3-Hydroxypimeloyl-[acp] methyl ester. 3-Ketopimeloyl-[acp] methyl ester + NADPH + H+ <=> 3-Hydroxypimeloyl-[acp] methyl ester + NADP+ (R10120, EC 1.1.1.100). Catalysed by 3-oxoacyl-[acyl-carrier protein] reductase: fabG.
8. 3-Hydroxypimeloyl-[acp] methyl ester => Enoylpimeloyl-[acp] methyl ester. 3-Hydroxypimeloyl-[acp] methyl ester <=> Enoylpimeloyl-[acp] methyl ester + H2O (R10121, EC 4.2.1.59). Catalysed by 3-hydroxyacyl-[acyl-carrier-protein] dehydratase: fabZ.
9. Enoylpimeloyl-[acp] methyl ester => Pimeloyl-[acyl-carrier protein] methyl ester. Enoylpimeloyl-[acp] methyl ester + NADPH + H+ <=> Pimeloyl-[acyl-carrier protein] methyl ester + NADP+ (R10122, EC 1.3.1.10). Catalysed by enoyl-[acyl-carrier protein] reductase I: KB221_00880.
10. Pimeloyl-[acyl-carrier protein] methyl ester => Pimeloyl-[acyl-carrier protein]. Reaction R09725. No gene is listed for this step.

Further reactions:
* Dethiobiotin => Biotin. Dethiobiotin + Sulfur donor + 2 S-Adenosyl-L-methionine + 2 e- + 2 H+ <=> Biotin + 2 L-Methionine + 2 5'-Deoxyadenosine (R01078, EC 2.8.1.6). Catalysed by biotin synthase: bioB (KB221_00260).
* Biotin => Biotinyl-5'-AMP. ATP + Biotin <=> Diphosphate + Biotinyl-5'-AMP (R01074, EC 6.3.4.15). Catalysed by BirA family transcriptional regulator, biotin operon repressor / biotin---[acetyl-CoA-carboxylase] ligase: KB221_06840.
* Biotinyl-5'-AMP => Holo-[carboxylase]. Biotinyl-5'-AMP + Apo-[carboxylase] <=> AMP + Holo-[carboxylase] (R05145, EC 6.3.4.15). Catalysed by BirA family transcriptional regulator, biotin operon repressor / biotin---[acetyl-CoA-carboxylase] ligase: KB221_06840.
